2666183.42 (emmamglass/ProbioticsAndWomensHealth): Propanoate metabolism
Organism: Pseudomonas juntendi
8 reactions and 13 genes.
The model file names no subsystems; reactions are grouped by the subsystem or pathway that their identifiers have in BiGG, VMH, KEGG or MetaCyc, so a group may be only a fragment of its pathway.
Gene identifiers with a prefix, such as achr:C2U31_11105, appear to be sequence matches in KEGG and can belong to other species.

- Propionate + ATP ⇌ Propionyl phosphate + ADP in the cytosol. ATP:propanoate phosphotransferase (EC 2.7.2.1, 2.7.2.15), encoded by achr:C2U31_11105.
- Phosphate + Propionyl-CoA ⇌ CoA + Propionyl phosphate in the cytosol. PTAALT-RXN (EC 2.3.1.-, 2.3.1.222, 2.3.1.8), encoded by ppi:YSA_06610.
- ATP + Propionate → Propionyladenylate + PPi in the cytosol. ATP:propanoate adenyltransferase (EC 6.2.1.1, 6.2.1.17), encoded by hyb:Q5W_03760 or pput:L483_28065 or ppt:PPS_1825 or msv:Mesil_1587 or ppuh:B479_09560 or ppt:PPS_3832.
- CoA + Propionyladenylate ⇌ AMP + H+ + Propionyl-CoA in the cytosol. Propionyladenylate:Coa Propionyltransferase (EC 6.2.1.1, 6.2.1.17), encoded by hyb:Q5W_03760 or pput:L483_28065 or ppt:PPS_1825 or msv:Mesil_1587 or ppuh:B479_09560 or ppt:PPS_3832.
- H2O + Oxaloacetate + Propionyl-CoA → 2-Methylcitrate + CoA + H+ in the cytosol. Propanoyl-Coa:Oxaloacetate C-Propanoyltransferase (EC 2.3.3.5, 4.1.3.31), encoded by psec:CCOS191_1800.
- 1-Aminocyclopropane-1-carboxylate + H2O ⇌ NH3 + 2-Oxobutyrate in the cytosol. 1-Aminocyclopropane-1-Carboxylate Deaminase (EC 3.5.99.7, 4.1.99.4-), encoded by ppb:PPUBIRD1_3642.
- cis-2-Methylaconitate + H2O ⇌ Methylisocitrate in the cytosol. 2-Methylisocitrate Dehydratase (EC 4.2.1.99), encoded by ppw:PputW619_1780.
- Methylisocitrate ⇌ Pyruvate + Succinate in the cytosol. (2S,3R)-3-Hydroxybutane-1,2,3-tricarboxylate pyruvate-lyase (EC 4.1.3.30), encoded by rop:ROP_30460 or ppu:PP_2334.